Tricarboxylic acid cycle in Pollutimonas bauzanensis

Class: Carbohydrate metabolism. Proteins placed by automatic annotation (unreviewed entries).

Sub-pathway: isocitrate from oxaloacetate
Step 1 of 2: citrate synthase (unknown stereospecificity) (EC 2.3.3.16); citrate (Si)-synthase (EC 2.3.3.1). Genes: SAMN04488135_1179 (A0A1M5ZPH4)
  oxaloacetate + acetyl-CoA + H2O = citrate + CoA + H(+) [RHEA:16845]
Step 1 of 2: citrate synthase (unknown stereospecificity) (EC 2.3.3.16); citrate (Si)-synthase (EC 2.3.3.1); 2-methylcitrate synthase (EC 2.3.3.5). Genes: SAMN04488135_114151 (A0A1M6AML3)
  oxaloacetate + acetyl-CoA + H2O = citrate + CoA + H(+) [RHEA:16845]
  propanoyl-CoA + oxaloacetate + H2O = (2S,3S)-2-methylcitrate + CoA + H(+) [RHEA:23780]
Step 2 of 2: aconitate hydratase (EC 4.2.1.3). Genes: SAMN04488135_103156 (A0A1M5SRB8), SAMN04488135_103345 (A0A1M5TDS8), SAMN04488135_114145 (A0A1M5ZGC8)
  citrate = D-threo-isocitrate [RHEA:10336]
Step 2 of 2: aconitate hydratase (EC 4.2.1.3); 2-methylisocitrate dehydratase (EC 4.2.1.99). Genes: SAMN04488135_114146 (A0A1M5ZGL7)
  citrate = D-threo-isocitrate [RHEA:10336]
  (2S,3R)-3-hydroxybutane-1,2,3-tricarboxylate = 2-methyl-cis-aconitate + H2O [RHEA:17941]

Sub-pathway: succinate from succinyl-CoA (ligase route)
Step 1 of 1: succinate--CoA ligase (ADP-forming) (EC 6.2.1.5); succinate--CoA ligase (GDP-forming) (EC 6.2.1.4). Genes: sucD (SAMN04488135_101213, A0A1M5MFH5), sucC (SAMN04488135_101214, A0A1M5MFN0)
  succinate + ATP + CoA = succinyl-CoA + ADP + phosphate [RHEA:17661]
  GTP + succinate + CoA = succinyl-CoA + GDP + phosphate [RHEA:22120]

Sub-pathway: fumarate from succinate (eukaryal route)
Step 1 of 1: succinate dehydrogenase (EC 1.3.5.1). Genes: SAMN04488135_1176 (A0A1M5ZPM5)
  a quinone + succinate = fumarate + a quinol [RHEA:40523]

Sub-pathway: (S)-malate from fumarate
Step 1 of 1: fumarate hydratase (EC 4.2.1.2). Genes: fumC (SAMN04488135_105112, A0A1M5W794)
  (S)-malate = fumarate + H2O [RHEA:12460]

Not placed at a step:
Other members. Genes: SAMN04488135_101201 (A0A1M5MDT6), SAMN04488135_1175 (A0A1M5ZPG6)
